Glycine, serine, alanine, and threonine metabolism in Porphyromonas catoniae ATCC 51270
Subsystem of EMBL GEMs Porphyromonas catoniae ATCC 51270, a genome-scale metabolic model of Porphyromonas catoniae ATCC 51270. It holds 3 reactions and 2 genes.
The model file names no subsystems; reactions are grouped by the subsystem or pathway that their identifiers have in BiGG, VMH, KEGG or MetaCyc, so a group may be only a fragment of its pathway.

1. Glycine C acetyltransferase  irreversible (GLYATi), EC 2.3.1.37
   L-2-Amino-3-oxobutanoate + CoA => Acetyl-CoA + Glycine  (cytosol)
   Genes: WP_044169346.1

2. L-allo-Threonine Aldolase (THRA2i), EC 4.1.2.5
   L-Allo-threonine => Acetaldehyde + Glycine  (cytosol)
   Genes: WP_044168901.1

3. Threonine aldolase (THRAi), EC 4.1.2.5
   L-Threonine => Acetaldehyde + Glycine  (cytosol)
   Genes: WP_044168901.1

Genes: WP_044169346.1, WP_044168901.1